# Phenylalanine, tyrosine and tryptophan biosynthesis - Rhizobium ruizarguesonis
KEGG pathway rrg00400
Organism: Rhizobium ruizarguesonis (Prokaryotes > Bacteria > Alphaproteobacteria > Rhizobium)
The steps and any description are KEGG's general ones. This genome's genes are matched to them by orthology.
Class: Metabolism > Amino acid metabolism

[Shikimate pathway, phosphoenolpyruvate + erythrose-4P => chorismate (module M00022, complete in this genome)]
(1) Phosphoenolpyruvate + D-Erythrose 4-phosphate => 2-Dehydro-3-deoxy-D-arabino-heptonate 7-phosphate. Phosphoenolpyruvate + D-Erythrose 4-phosphate + H2O <=> 2-Dehydro-3-deoxy-D-arabino-heptonate 7-phosphate + Orthophosphate (R01826, EC 2.5.1.54). Catalysed by 3-deoxy-7-phosphoheptulonate synthase: J3P73_13665, J3P73_13700.
(2) 2-Dehydro-3-deoxy-D-arabino-heptonate 7-phosphate => 3-Dehydroquinate. 2-Dehydro-3-deoxy-D-arabino-heptonate 7-phosphate <=> 3-Dehydroquinate + Orthophosphate (R03083, EC 4.2.3.4). Catalysed by 3-dehydroquinate synthase: J3P73_22540.
(3) 3-Dehydroquinate <=> 3-Dehydroshikimate. 3-Dehydroquinate <=> 3-Dehydroshikimate + H2O (R03084, EC 4.2.1.10). Catalysed by 3-dehydroquinate dehydratase II: aroQ (J3P73_11125), J3P73_28465.
(4) 3-Dehydroshikimate <=> Shikimate. Shikimate + NADP+ <=> 3-Dehydroshikimate + NADPH + H+ (R02413, EC 1.1.1.25). Catalysed by shikimate dehydrogenase: J3P73_00020.
(5) Shikimate => Shikimate 3-phosphate. ATP + Shikimate <=> ADP + Shikimate 3-phosphate (R02412, EC 2.7.1.71). Catalysed by shikimate kinase: J3P73_22545.
(6) Shikimate 3-phosphate <=> 5-O-(1-Carboxyvinyl)-3-phosphoshikimate. Phosphoenolpyruvate + Shikimate 3-phosphate <=> Orthophosphate + 5-O-(1-Carboxyvinyl)-3-phosphoshikimate (R03460, EC 2.5.1.19). Catalysed by 3-phosphoshikimate 1-carboxyvinyltransferase: J3P73_05380, aroA (J3P73_00575).
(7) 5-O-(1-Carboxyvinyl)-3-phosphoshikimate => Chorismate. 5-O-(1-Carboxyvinyl)-3-phosphoshikimate <=> Chorismate + Orthophosphate (R01714, EC 4.2.3.5). Catalysed by chorismate synthase: aroC (J3P73_05675).

[Tryptophan biosynthesis, chorismate => tryptophan (module M00023, complete in this genome)]
(1) Chorismate => Anthranilate. Chorismate + Ammonia <=> Anthranilate + Pyruvate + H2O (R00985, EC 4.1.3.27). Catalysed by anthranilate synthase: J3P73_18160. Alternatively: Chorismate + L-Glutamine <=> Anthranilate + Pyruvate + L-Glutamate (R00986, EC 4.1.3.27). Catalysed by anthranilate synthase: J3P73_18160.
(2) Anthranilate <=> N-(5-Phospho-D-ribosyl)anthranilate. N-(5-Phospho-D-ribosyl)anthranilate + Diphosphate <=> Anthranilate + 5-Phospho-alpha-D-ribose 1-diphosphate (R01073, EC 2.4.2.18). Catalysed by anthranilate phosphoribosyltransferase: trpD (J3P73_12690).
(3) N-(5-Phospho-D-ribosyl)anthranilate <=> 1-(2-Carboxyphenylamino)-1-deoxy-D-ribulose 5-phosphate (R03509, EC 5.3.1.24). Catalysed by phosphoribosylanthranilate isomerase: J3P73_00105.
(4) 1-(2-Carboxyphenylamino)-1-deoxy-D-ribulose 5-phosphate <=> Indoleglycerol phosphate. 1-(2-Carboxyphenylamino)-1-deoxy-D-ribulose 5-phosphate <=> Indoleglycerol phosphate + CO2 + H2O (R03508, EC 4.1.1.48). Catalysed by indole-3-glycerol phosphate synthase: trpC (J3P73_12695).
(5) Indoleglycerol phosphate <=> L-Tryptophan. L-Serine + Indoleglycerol phosphate <=> L-Tryptophan + D-Glyceraldehyde 3-phosphate + H2O (R02722, EC 4.2.1.20). Catalysed by tryptophan synthase alpha chain: trpA (J3P73_00115); tryptophan synthase beta chain: trpB (J3P73_00110).

[Phenylalanine biosynthesis, chorismate => phenylpyruvate => phenylalanine (module M00024, complete in this genome)]
(1) Chorismate <=> Prephenate (R01715, EC 5.4.99.5). Catalysed by chorismate mutase: J3P73_23495.
(2) Prephenate => Phenylpyruvate. Prephenate <=> Phenylpyruvate + H2O + CO2 (R01373, EC 4.2.1.51). Catalysed by prephenate dehydratase: J3P73_00950.
(3) Phenylpyruvate <=> L-Phenylalanine. L-Phenylalanine + 2-Oxoglutarate <=> Phenylpyruvate + L-Glutamate (R00694, EC 2.6.1.1, 2.6.1.57, 2.6.1.9). Catalysed by aspartate aminotransferase: J3P73_17740, J3P73_34005; aspartate aminotransferase: J3P73_23130; histidinol-phosphate aminotransferase: J3P73_08345, J3P73_22465, J3P73_23910, J3P73_35750; aromatic-amino-acid transaminase: J3P73_27540.

[Tyrosine biosynthesis, chorismate => arogenate => tyrosine (module M00040, complete in this genome)]
(1) Chorismate <=> Prephenate. Reaction R01715 (J3P73_23495), as in step 1 of module M00024.
(2) Prephenate => L-Arogenate. Oxaloacetate + L-Arogenate <=> L-Aspartate + Prephenate (R01731, EC 2.6.1.57). Catalysed by aromatic-amino-acid transaminase: J3P73_27540.
(3) L-Arogenate => L-Tyrosine. L-Arogenate + NAD+ <=> L-Tyrosine + CO2 + NADH + H+ (R00732, EC 1.3.1.43). Catalysed by cyclohexadieny/prephenate dehydrogenase: J3P73_22460.

[Tyrosine biosynthesis, chorismate => HPP => tyrosine (module M00025, partly present)]
(1) Chorismate <=> Prephenate. Reaction R01715 (J3P73_23495), as in step 1 of module M00024.
(2) Prephenate <=> 3-(4-Hydroxyphenyl)pyruvate. Prephenate + NAD+ <=> 3-(4-Hydroxyphenyl)pyruvate + CO2 + NADH + H+ (R01728, EC 1.3.1.12). Catalysed by cyclohexadieny/prephenate dehydrogenase: J3P73_22460.
(3) 3-(4-Hydroxyphenyl)pyruvate <=> L-Tyrosine. L-Tyrosine + 2-Oxoglutarate <=> 3-(4-Hydroxyphenyl)pyruvate + L-Glutamate (R00734, EC 2.6.1.1, 2.6.1.57, 2.6.1.9). Catalysed by aspartate aminotransferase: J3P73_17740, J3P73_34005; aspartate aminotransferase: J3P73_23130; histidinol-phosphate aminotransferase: J3P73_08345, J3P73_22465, J3P73_23910, J3P73_35750; aromatic-amino-acid transaminase: J3P73_27540.

[Further reactions]
L-Arogenate => L-Phenylalanine. L-Arogenate <=> L-Phenylalanine + H2O + CO2 (R00691, EC 4.2.1.51). Catalysed by prephenate dehydratase: J3P73_00950.
3-Dehydroshikimate => 3,4-Dihydroxybenzoate. 3-Dehydroshikimate <=> 3,4-Dihydroxybenzoate + H2O (R01627, EC 4.2.1.118). Catalysed by 3-dehydroshikimate dehydratase: J3P73_28455.
Shikimate <=> 3-Dehydroshikimate. Shikimate + PQQ <=> 3-Dehydroshikimate + PQQH2 (R02415, EC 1.1.5.8). Catalysed by quinate dehydrogenase (quinone): J3P73_19765.
Indoleglycerol phosphate <=> Indole. Indoleglycerol phosphate <=> Indole + D-Glyceraldehyde 3-phosphate (R02340, EC 4.2.1.20). Catalysed by tryptophan synthase alpha chain: trpA; tryptophan synthase beta chain: trpB.
Indole => L-Tryptophan. L-Serine + Indole <=> L-Tryptophan + H2O (R00674, EC 4.2.1.20). Catalysed by tryptophan synthase alpha chain: trpA; tryptophan synthase beta chain: trpB.
L-Phenylalanine => L-Tyrosine. Tetrahydrobiopterin + L-Phenylalanine + Oxygen <=> Dihydrobiopterin + L-Tyrosine + H2O (R01795, EC 1.14.16.1). Catalysed by phenylalanine-4-hydroxylase: J3P73_10320.
Quinate <=> 3-Dehydroquinate. Quinate + PQQ <=> PQQH2 + 3-Dehydroquinate (R01873, EC 1.1.5.8). Catalysed by quinate dehydrogenase (quinone): J3P73_19765.

[Modules complete in this genome]
Shikimate pathway, phosphoenolpyruvate + erythrose-4P => chorismate (M00022)
Tryptophan biosynthesis, chorismate => tryptophan (M00023)
Phenylalanine biosynthesis, chorismate => phenylpyruvate => phenylalanine (M00024)
Tyrosine biosynthesis, chorismate => arogenate => tyrosine (M00040)
